# Pediatric Adrenocortical Carcinoma

Organism: Mus musculus
Source: Rat Genome Database disease ontology annotations
Evidence codes: ISO sequence orthology

Genes annotated directly (1):
- Trp53 (transformation related protein 53): ISO from ClinVar PMID:11051239

Identifier: DOID:9004997
Parent terms: is a adrenocortical carcinoma
